Beta-alanine biosynthesis in Tenebrio molitor

Class: Amino-acid biosynthesis. Proteins placed by automatic annotation (unreviewed entries).

Other members. Genes: GEV33_013495 (A0A8J6H8E5)
